Tec
Organism: Mus musculus (translated from human by orthology)
Modification: phosphorylation
Evidence: text mining, prediction, high-throughput screens or automatic expansion of pathway diagrams; not curated as such by hand; the effect may be indirect

Proteins and sites reported downstream:
1. Cd19: Tyr493 [Li2012]; Tyr522 [Li2012]
2. Cd28: Tyr189 [Li2012]
3. Ctla4: Tyr201 [Li2012]
4. Plcg1: Tyr783 [Sparser; PMID 24317039]
5. Plcg2: Tyr759 [Li2012]
6. Plk4: Tyr86 [Sparser; PMID 34637843]
7. Pxn: Tyr181 [Li2012]
8. Was: Tyr293 [Li2012]